L-tryptophan degradation via kynurenine pathway in Chiayiivirga flava

Class: Amino-acid degradation. Proteins placed by automatic annotation (unreviewed entries).

Sub-pathway: L-kynurenine from L-tryptophan
Step 1 of 2: tryptophan 2,3-dioxygenase (EC 1.13.11.11). Genes: kynA (HNQ52_002754, A0A7W8D9R7)
  L-tryptophan + O2 = N-formyl-L-kynurenine [RHEA:24536]
